trans-Golgi Network Vesicle Budding

Organism: Rattus norvegicus
Source: Reactome R-RNO-199992; GO: post-Golgi vesicle-mediated transport (GO:0006892)

Inferred computationally, by protein orthology, from the curated human pathway; names of forms and residue numbers follow that pathway's proteins.

References, PMID: 11252894

Parent pathway: Membrane Trafficking
Contains the pathways:
- Golgi Associated Vesicle Biogenesis
- Lysosome Vesicle Biogenesis

Steps (the source gives no order; links and order are inferred where one step's product is used by another), forming a cycle whose starting point here is arbitrary:

1. Vamp8 associated secretory vesicle to plasma membrane transport
Reaction: STX4 [plasma membrane] + VAMP8 [secretory granule membrane] + SNAP23 [plasma membrane] => STX4 [plasma membrane] + VAMP8 [plasma membrane] + SNAP23 [plasma membrane]
Catalysed by: Vamp8:SNAP23:Syn4 Secretory granule docking and fusion complex [plasma membrane], SNARE binding
Where:
  Vamp8:SNAP23:Syn4 Secretory granule docking and fusion complex = complex of STX4, VAMP8, SNAP23
References, PMID: 18973100, 24494924, 16984405, 18692471, 9727496
Follows, from another pathway: trans-Golgi Network Derived Vesicle Uncoating (in Golgi Associated Vesicle Biogenesis)
Next: step 2, step 3

2. Vamp7 associated Lysosome to Plasma membrane transport
Reaction: STX4 [plasma membrane] + VAMP7 [lysosomal membrane] + SNAP23 [plasma membrane] => VAMP7 [plasma membrane] + STX4 [plasma membrane] + SNAP23 [plasma membrane]
Catalysed by: Vamp7:SNAP23:Syn4 Plasma membrane vesicle docking and fusion complex [plasma membrane], SNARE binding
Where:
  Vamp7:SNAP23:Syn4 Plasma membrane vesicle docking and fusion complex = complex of VAMP7, STX4, SNAP23
References, PMID: 11101518, 14993220
Follows, from another pathway: trans-Golgi Network Derived Lysosomal Vesicle Uncoating (in Lysosome Vesicle Biogenesis)
Next: step 1, step 3

3. Vamp2 associated secretory vesicle to plasma membrane transport
Reaction: STX4 [plasma membrane] + VAMP2 [secretory granule membrane] + SNAP23 [plasma membrane] => STX4 [plasma membrane] + VAMP2 [plasma membrane] + SNAP23 [plasma membrane]
Catalysed by: Vamp2:SNAP23:Syn4 Secretory granule docking and fusion complex [plasma membrane], SNARE binding
Where:
  Vamp2:SNAP23:Syn4 Secretory granule docking and fusion complex = complex of STX4, VAMP2, SNAP23
References, PMID: 11994746
Follows, from another pathway: trans-Golgi Network Derived Vesicle Uncoating (in Golgi Associated Vesicle Biogenesis)
Next: step 1, step 2

4. trans-Golgi Network Coat Activation
Reaction: Arf1-GDP [cytosol] + GTP [cytosol] => GDP [cytosol] + Arf1-GTP [Golgi membrane]
Catalysed by: GBF1(1-1859) [Golgi membrane], guanyl-nucleotide exchange factor activity
Where:
  Arf1-GDP = complex of GDP, ARF1
  Arf1-GTP = complex of GTP, ARF1
References, PMID: 8810314, 9614177
Leads on, in another pathway, to: Vamp And trans-Golgi Network AP-1 Binding Coupled With Cargo Capture (in Golgi Associated Vesicle Biogenesis); Vamp And trans-Golgi Network AP-1 Binding Coupled With Cargo Capture On Lysosome Vesicle Destined Golgi Membrane (in Lysosome Vesicle Biogenesis)

Genes (sub-pathways included) (73): A0A0G2K410, A0A8I5Y9G0, Acbd3, Ap1b1, Ap1g1, Ap1m1, Ap1m2, Ap1s2, Ap1s3, Ap3b1, Ap4b1, Ap4e1, Ap4m1, App, Arf1, Arrb1, B2RZB5, B5DFI3, Bloc1s1, Bloc1s3, Bloc1s4, Bloc1s6, Clta, Cltb, Cltc, Clvs1, Clvs2, Cpd, Ctsz, Dnajc6, Dnase2, Dnm2, Dtnbp1, ENSRNOG00000062839, Fth1, Fth1-ps5, Ftl1, Gak, Gbf1, Gns, Golgb1, Hgs, Hip1r, Hspa8, Igf2r, Jph4, M6pr, Napa, Necap1, Ocrl, Picalm, Pik3c2a, Pum1, Rab5c, Sh3d19, Sh3gl2, Snap23, Snapin, Snx2, Snx5, Snx9, Sort1, Stx4, Tbc1d8b, Tfrc, Tgoln2, Tpd52, Tpd52l1, Txndc5, Vamp2, Vamp7, Vamp8, Yipf6